IMP biosynthesis via salvage pathway in Lachnoanaerobaculum orale

Class: Purine metabolism. Proteins placed by automatic annotation (unreviewed entries).

Sub-pathway: IMP from hypoxanthine
Step 1 of 1: hypoxanthine phosphoribosyltransferase (EC 2.4.2.8). Genes: hpt (EHW90_10630, A0A3P3PZF5)
  IMP + diphosphate = hypoxanthine + 5-phospho-alpha-D-ribose 1-diphosphate [RHEA:17973]
  GMP + diphosphate = guanine + 5-phospho-alpha-D-ribose 1-diphosphate [RHEA:25424]
